Virion - Hepatitis viruses - Solea solea (common sole)
KEGG pathway ssoe03272
Organism: Solea solea (common sole) (Eukaryotes > Animals > Fishes > other Teleostei)
The steps and any description are KEGG's general ones. This genome's genes are matched to them by orthology.
Class: Genetic Information Processing > Information processing in viruses

## Genes
- fap (131455371): (RefSeq) dipeptidyl peptidase 4 [K01278; EC 3.4.14.5]
- dpp4 (131474737): (RefSeq) dipeptidyl peptidase 4 isoform X1 [K01278; EC 3.4.14.5]
- egfra (131459216): (RefSeq) epidermal growth factor receptor [K04361; EC 2.7.10.1]
- 131460245: melanoma receptor tyrosine-protein kinase-like [K04361; EC 2.7.10.1]
- 131443191: claudin-34-like [K06087]
- 131443426: claudin-20-like [K06087]
- cldn11a (131444314): (RefSeq) claudin-11a [K06087]
- 131444383: claudin-20 [K06087]
- cldn23l (131445116): (RefSeq) claudin-23 [K06087]
- cldn5b (131446190): (RefSeq) claudin-5b [K06087]
- cldn23.1 (131446235): (RefSeq) claudin 23a [K06087]
- cldn35 (131447785): (RefSeq) claudin-4 [K06087]
- 131455171: claudin-10-like [K06087]
- cldn10l2 (131455210): (RefSeq) claudin 10-like 2 [K06087]
- 131455212: claudin-10-like isoform X1 [K06087]
- cldn10e (131455237): (RefSeq) claudin-10 [K06087]
- 131455238: claudin-10-like isoform X1 [K06087]
- 131455478: claudin-10-like [K06087]
- 131455553: claudin-14-like isoform X1 [K06087]
- cldn15a (131455786): (RefSeq) claudin-15a [K06087]
- cldn7a (131457008): (RefSeq) claudin-7-A [K06087]
- 131457894: claudin-15-like isoform X1 [K06087]
- cldn2 (131457941): (RefSeq) claudin-2 [K06087]
- cldn29 (131458207): (RefSeq) claudin 29 [K06087]
- 131458208: claudin-4-like [K06087]
- 131458340: claudin-4-like [K06087]
- cldn15la (131458437): (RefSeq) claudin 15-like a [K06087]
- cldn7b (131458991): (RefSeq) claudin-7-B [K06087]
- cldn19 (131460866): (RefSeq) claudin-19 isoform X1 [K06087]
- cldn18 (131461797): (RefSeq) claudin-18 [K06087]
- cldnf (131462341): (RefSeq) claudin f [K06087]
- 131462342: claudin-4-like [K06087]
- 131462343: claudin-4-like [K06087]
- cldnj (131462344): (RefSeq) claudin j [K06087]
- 131462345: claudin-3-like [K06087]
- 131462346: claudin-4-like [K06087]
- 131462347: claudin-4-like [K06087]
- cldn8.2 (131462671): (RefSeq) claudin-8 [K06087]
- 131462799: claudin-1-like [K06087]
- 131462856: claudin-17-like [K06087]
- cldn8.1 (131463019): (RefSeq) claudin-8 [K06087]
- cldn26 (131464272): (RefSeq) putative claudin-24 [K06087]
- cldn5a (131464656): (RefSeq) claudin 5a [K06087]
- cldn34a (131465194): (RefSeq) claudin-34 [K06087]
- 131465366: claudin-18-like [K06087]
- 131465637: claudin-7 [K06087]
- 131465890: putative claudin-24 [K06087]
- 131466334: claudin-9-like [K06087]
- 131468516: claudin-11-like [K06087]
- cldn1 (131469873): (RefSeq) claudin-1 [K06087]
- cldn12 (131470866): (RefSeq) claudin-12 [K06087]
- cldn10d (131475337): (RefSeq) claudin-10 [K06087]
- cldni (131475896): (RefSeq) claudin i [K06087]
- oclna (131445843): occludin [K06088]
- 131466039: occludin [K06088]
- hspg2 (131468600): (RefSeq) basement membrane-specific heparan sulfate proteoglycan core protein isoform X1 [K06255]
- 131457192: CD9 antigen-like isoform X1 [K06460]
- cd9a (131470406): (RefSeq) CD9 molecule a isoform X1 [K06460]
- zgc:65811 (131475371): (RefSeq) CD9 antigen isoform X1 [K06460]
- cd63 (131468541): (RefSeq) CD63 antigen [K06497]
- 131459153: CD81 antigen-like [K06508]
- 131469696: CD81 antigen-like isoform X1 [K06508]
- 131448484: lysosome-associated membrane glycoprotein 1-like [K06528]
- lamp1a (131459640): (RefSeq) lysosome-associated membrane glycoprotein 1a [K06528]
- lamp2 (131472398): (RefSeq) lysosome-associated membrane glycoprotein 2 isoform X1 [K06528]
- epcam (131474049): (RefSeq) epithelial cell adhesion molecule [K06737]
- tsg101a (131469742): (RefSeq) tumor susceptibility 101a [K12183]
- 131460498: charged multivesicular body protein 4b-like [K12194]
- 131468211: charged multivesicular body protein 4b-like [K12194]
- chmp1b (131457936): (RefSeq) charged multivesicular body protein 1b [K12197]
- chmp1a (131469737): (RefSeq) charged multivesicular body protein 1a [K12197]
- pdcd6ip (131447557): (RefSeq) programmed cell death 6-interacting protein isoform X1 [K12200]
- ldlrb (131466662): low-density lipoprotein receptor [K12473]
- ldlra (131475584): low-density lipoprotein receptor [K12473]
- scarb1 (131446246): (RefSeq) scavenger receptor class B member 1 isoform X1 [K13885]
- slc10a1 (131444055): (RefSeq) hepatic sodium/bile acid cotransporter [K14341]
- 131444963: hepatic sodium/bile acid cotransporter-like [K14341]
- chmp7 (131464668): (RefSeq) charged multivesicular body protein 7 [K15053]
- ist1 (131459175): vacuolar protein sorting-associated protein IST1 [K19476]
